Pectin biosynthesis in Gossypium davidsonii

Class: Glycan metabolism. Proteins placed by automatic annotation (unreviewed entries).

Other members. Genes: Godav_017376 (A0A7J8QTS8), Godav_017924 (A0A7J8QUT3), Godav_018046 (A0A7J8QV62), Godav_018591 (A0A7J8QWZ0), Godav_019050 (A0A7J8QYH5), Godav_011215 (A0A7J8R966), Godav_011832 (A0A7J8RBC1), Godav_013666 (A0A7J8RHW1), Godav_026395 (A0A7J8RSZ5), Godav_026677 (A0A7J8RTM4), Godav_026765 (A0A7J8RTX9), Godav_005867 (A0A7J8S1V2), Godav_002332 (A0A7J8SVT9), Godav_002280 (A0A7J8SW37), Godav_002950 (A0A7J8SXP9), Godav_000568 (A0A7J8T0H6), Godav_001313 (A0A7J8T2N2)
